Aeromonas_bestiarum_S19_bc19_testmultiplegenomes (TheMEMOLab/SalmonMicrobialGenomeAtlas_SMGA): genome-scale metabolic model of Aeromonas bestiarum
File Aeromonas_bestiarum_S19_bc19_testmultiplegenomes.mat in the GitHub repository TheMEMOLab/SalmonMicrobialGenomeAtlas_SMGA.

The model has 1422 reactions, 1220 metabolites and 1114 genes. Metabolites by compartment: cytosol 1095, extracellular space 125.
The model file names no subsystems; reactions are grouped by the subsystem or pathway that their identifiers have in BiGG, VMH, KEGG or MetaCyc, so a group may be only a fragment of its pathway.

Subsystems (reactions, genes):
- Reactions with no subsystem: 313, 255
- Transport: 163, 259
- Exchange/demand reaction: 121, 0
- Purine metabolism: 78, 62
- Pyrimidine metabolism: 68, 40
- Fatty acid biosynthesis: 35, 24
- Glycine, serine and threonine metabolism: 25, 37
- Arginine and proline metabolism: 24, 34
- Glycolysis / Gluconeogenesis: 21, 37
- Porphyrin and chlorophyll metabolism: 21, 17
- Cysteine and methionine metabolism: 21, 21
- Alanine, aspartate and glutamate metabolism: 20, 41
- Lipopolysaccharide biosynthesis: 20, 21
- Phenylalanine, tyrosine and tryptophan biosynthesis: 19, 19
- Ubiquinone and other terpenoid-quinone biosynthesis: 18, 22
- Nicotinate and nicotinamide metabolism: 17, 22
- Valine, leucine and isoleucine degradation: 17, 19
- Pentose phosphate pathway: 16, 14
- Histidine metabolism: 15, 15
- Amino sugar and nucleotide sugar metabolism: 14, 15
- Fatty acid elongation: 14, 9
- Pantothenate and CoA biosynthesis: 13, 9
- Fructose and mannose metabolism: 13, 10
- Vitamin B6 metabolism: 12, 12
- Fatty Acid Degradation: 12, 11
- Folate biosynthesis: 12, 13
- Lysine biosynthesis: 12, 9
- Citrate cycle (TCA cycle): 11, 10
- Valine, leucine and isoleucine biosynthesis: 11, 14
- Pyruvate metabolism: 10, 14
- Pentose and glucuronate interconversions: 10, 9
- Propanoate metabolism: 10, 14
- Terpenoid backbone biosynthesis: 10, 7
- Starch and sucrose metabolism: 9, 9
- Riboflavin metabolism: 9, 8
- One carbon pool by folate: 9, 9
- Glyoxylate and dicarboxylate metabolism: 8, 12
- Galactose metabolism: 8, 12
- Thiamine metabolism: 8, 5
- biotin biosynthesis I: 8, 11
- Exchange and demand reactions: 7, 0
- Nitrogen metabolism: 7, 10
- Methane metabolism: 7, 7
- Peptidoglycan biosynthesis: 7, 5
- Glutathione metabolism: 6, 12
- Streptomycin biosynthesis: 6, 10
- Biotin metabolism: 6, 5
- molybdenum cofactor biosynthesis: 6, 7
- Phenylalanine metabolism: 5, 13
- superpathway of chorismate metabolism: 5, 4
- Glycerophospholipid metabolism: 5, 5
- beta-Alanine metabolism: 4, 8
- Glycerolipid metabolism: 4, 8
- D-Glutamine and D-glutamate metabolism: 3, 3
- Lysine degradation: 3, 3
- Sulfur metabolism: 3, 7
- Carbon fixation in photosynthetic organisms: 3, 3
- Taurine and hypotaurine metabolism: 2, 3
- D-Alanine metabolism: 2, 3
- Carbon fixation pathways in prokaryotes: 2, 5
- Tryptophan metabolism: 2, 1
- Inositol phosphate metabolism: 2, 1
- Butanoate metabolism: 2, 7
- Synthesis and degradation of ketone bodies: 2, 2
- Tyrosine metabolism: 2, 2
- 2-deoxy-D-glucose 6-phosphate degradation: 2, 2
- adenosylcobalamin biosynthesis II (aerobic): 2, 3
- long-chain fatty acid activation: 2, 5
- Lipoic acid metabolism: 2, 2
- glycerol-3-phosphate to cytochrome bo oxidase electron transfer: 2, 4
- Lipid A-core biosynthesis (E. coli K-12): 2, 4
- aerobic respiration I (cytochrome c): 2, 12
- thiazole biosynthesis II (aerobic bacteria): 2, 2
- bis(guanylyl molybdenum cofactor) biosynthesis: 2, 1
- (aminomethyl)phosphonate degradation: 1, 2
- iron reduction and absorption: 1, 0
- pyruvate fermentation to acetate and lactate I: 1, 3
- superoxide radicals degradation: 1, 2
- glycerol degradation V: 1, 4
- superpathway of (Kdo)2-lipid A biosynthesis: 1, 1
- sedoheptulose bisphosphate bypass: 1, 1
- L-lysine biosynthesis I: 1, 2
- L-valine degradation I: 1, 1
- phenylmercury acetate degradation: 1, 1
- Benzoate degradation: 1, 2
- Aminobenzoate degradation: 1, 2
- Biosynthesis of siderophore group nonribosomal peptides: 1, 4
- Selenocompound metabolism: 1, 1
- aminopropanol phosphate biosynthesis II: 1, 1
- Cyanoamino acid metabolism: 1, 1
- rubber biosynthesis: 1, 1
- Butirosin and neomycin biosynthesis: 1, 1
- superpathway of purine nucleotides de novo biosynthesis II: 1, 1
- formaldehyde oxidation II (glutathione-dependent): 1, 1
- ophiobolin F biosynthesis: 1, 1
- glycerol degradation I: 1, 1
- S-adenosyl-L-methionine cycle I: 1, 1
- Geraniol degradation: 1, 1
- 9-decynoate biosynthesis: 1, 3
- ATP biosynthesis: 1, 9
- superpathway of histidine, purine, and pyrimidine biosynthesis: 1, 1
- sporopollenin precursors biosynthesis: 1, 1
- Biosynthesis of unsaturated fatty acids: 1, 1
- mixed acid fermentation: 1, 4
- superpathway of methylglyoxal degradation: 1, 1
- spermine and spermidine degradation I: 1, 1
- bis(tungstenpterin) cofactor biosynthesis: 1, 3
- superpathway of phospholipid biosynthesis I (bacteria): 1, 1
- thiamine diphosphate biosynthesis I (E. coli): 1, 1
- lipoate biosynthesis and incorporation III (Bacillus): 1, 1
- L-lysine degradation VII: 1, 0
- guanylyl molybdenum cofactor biosynthesis: 1, 1
- glycogen degradation I: 1, 1
- superpathway of fucose and rhamnose degradation: 1, 1
- cytidylyl molybdenum cofactor biosynthesis: 1, 1
- biotin biosynthesis II: 1, 1
- thiazole biosynthesis I (facultative anaerobic bacteria): 1, 1
- methylerythritol phosphate pathway I: 1, 1
- methanogenesis from H2 and CO2: 1, 1
- prenylated FMNH2 biosynthesis: 1, 1

Biomass reaction GramNegativeBiomass auto biomass: 40.1102 ATP + 35.5403 H2O + 0.00280616 Thiamine diphosphate + 0.00280616 Riboflavin + 0.00280616 Fe2+ + 0.00280616 Iron (Fe3+) + 0.00280616 Nicotinamide adenine dinucleotide + 0.00280616 Nicotinamide adenine dinucleotide phosphate + 0.219088 L-Glutamate + 0.219088 L-Glutamine + 0.00280616 Reduced glutathione + 0.00280616 Coenzyme A + 0.0908319 UTP + 0.00280616 FMN + 0.00280616 Flavin adenine dinucleotide oxidized + 0.00280616 Pyridoxal 5'-phosphate + 0.127801 L-Methionine + 0.00280616 S-Adenosyl-L-methionine + 0.179456 L-Serine + 0.427934 L-Alanine + 0.00280616 Protoheme + 0.135407 GTP + 0.200831 L-Aspartate + 0.50987 Glycine + 0.00280616 UDP-N-acetyl-D-glucosamine + 0.285438 L-Lysine + 0.200831 L-Asparagine + 0.0841036 CTP + 0.00280616 Sulfate + 0.246697 L-Arginine + 0.00280616 Putrescine + 0.0472019 L-Tryptophan + 0.154519 L-Phenylalanine + 0.120677 L-Tyrosine + 0.211073 L-Threonine + 0.0761465 L-Cysteine + 0.00280616 5,6,7,8-Tetrahydrofolate + 0.00280616 10-Formyltetrahydrofolate + 0.00280616 5-Methyltetrahydrofolate + 0.00280616 Biotin + 0.375389 L-Leucine + 0.0128473 DATP + 0.0792636 L-Histidine + 0.352233 L-Valine + 0.184355 L-Proline + 0.00280616 Adenosylcobalamin + 0.0191908 DGTP + 0.00280616 Spermidine + 0.0128473 DTTP + 0.241799 L-Isoleucine + 0.0191908 DCTP + 0.00280616 Siroheme + 0.0250106 Undecaprenyl diphosphate + 0.00280616 Zinc + 0.00280616 Potassium + 0.00280616 ACP + 0.00280616 Calcium + 0.00280616 Copper + 0.00280616 Magnesium + 0.00280616 Manganese + 0.00280616 Chloride + 0.00280616 Co2+ + 0.00280616 Ubiquinone-8 + 0.00280616 Menaquinone 8 + 0.00280616 2-Demethylmenaquinone 8 + 0.0250106 Core oligosaccharide lipid A + 0.0311453 Phosphatidylglycerol (dioctadecanoyl, n-C18:0) + 0.0311453 Phosphatidylethanolamine (dioctadecanoyl, n-C18:0) + 0.0250106 PGP + 0.0311453 Cardiolipin (tetraoctadecanoyl, n-C18:0) + proteinsynth + dnarep + rnatrans => 40 H+ + 40 ADP + 39.9972 Phosphate + Biomass: total + 0.484594 Diphosphate + 0.00280616 5,6-Dimethylbenzimidazole + 0.00280616 Cobinamide + 0.00280616 Apoprotein + 0.0250106 PGPm1